Organism: Actinosynnema mirum DSM 43827. Proteins placed by automatic annotation (unreviewed entries).

Sub-pathway: UMP from uracil
Step 1 of 1: uracil phosphoribosyltransferase (EC 2.4.2.9). Genes: upp (Amir_6429, C6WKH9)
  UMP + diphosphate = 5-phospho-alpha-D-ribose 1-diphosphate + uracil [RHEA:13017]

Pathway: UMP biosynthesis via salvage pathway (pyrimidine metabolism) in Actinosynnema mirum DSM 43827.
